MapMan bin: RNA processing > RNA modification > thiolation > CTU1-URM1 pathway > CTU1-CTU2 tRNA thiouridylase complex > component CTU1
Species: Magnolia biondii
Database: MapMan bin assignment (PLAZA 5.0)
Identifier: 16.5.5.1.4.1
Parent bin: RNA processing > RNA modification > thiolation > CTU1-URM1 pathway > CTU1-CTU2 tRNA thiouridylase complex

Genes assigned to this bin (1):
- MBI08_g35553_MAGBIO
